Organism: Lolium perenne
Source: MapMan bin assignment (PLAZA 5.0)

Phase (5):
V3.Lp_chr3_0G5376, V3.Lp_chr4_0G12692, V3.Lp_chr2_0G17310, V3.Lp_chr3_0G18112, V3.Lp_chr5_0G5958

Transfer phase (7):
V3.Lp_chr3_0G20364 V3.Lp_chr7_0.1G10822 V3.Lp_chr5_0G6960 V3.Lp_chr3_0G16308 V3.Lp_chr4_0G11628 V3.Lp_chr4_0G21742 V3.Lp_chr7_0.1G876

MapMan bin: Coenzyme metabolism > iron-sulfur cluster assembly machinery > plastidial SUF system
Identifier: 7.11.1
Parent bin: Coenzyme metabolism > iron-sulfur cluster assembly machinery
Child terms with annotated genes: Coenzyme metabolism > iron-sulfur cluster assembly machinery > plastidial SUF system > assembly phase (5); Coenzyme metabolism > iron-sulfur cluster assembly machinery > plastidial SUF system > transfer phase (7)
